Organism: Anolis carolinensis. Proteins placed by automatic annotation (unreviewed entries).

Sub-pathway: CTP from cytidine
Step 1 of 3: uridine/cytidine kinase (EC 2.7.1.48). Genes: ENSACAG00000011981.4 (H9GIC4)
  uridine + ATP = UMP + ADP + H(+) [RHEA:16825]
  cytidine + ATP = CMP + ADP + H(+) [RHEA:24674]

Not placed at a step:
Other members. Genes: ENSACAG00000025658.2 (H9GR09), ENSACAG00000041628.1 (A0A803TKP2), ENSACAG00000044987.1 (A0A803TKU9)

Pathway: CTP biosynthesis via salvage pathway (pyrimidine metabolism) in Anolis carolinensis.
